Cell cycle organisation > mitosis and meiosis > sister chromatid separation > spindle assembly checkpoint machinery > checkpoint protein (RAD17)
Vanilla planifolia, MapMan bin assignment (PLAZA 5.0)

Identifier: 13.3.4.5.8
Parent bin: Cell cycle organisation > mitosis and meiosis > sister chromatid separation > spindle assembly checkpoint machinery

Genes assigned to this bin (1):
- HPP92_002183
